DNA replication in Piedraia hortae CBS 480.64

Class: Genetic information processing. Proteins placed by automatic annotation (unreviewed entries).

Member: ribonucleoside-diphosphate reductase (EC 1.17.4.1). Genes: K470DRAFT_297682 (A0A6A7CA31)
  a 2'-deoxyribonucleoside 5'-diphosphate + [thioredoxin]-disulfide + H2O = a ribonucleoside 5'-diphosphate + [thioredoxin]-dithiol [RHEA:23252]
